Selenocompound metabolism - Streptomyces violaceusniger
KEGG pathway svl00450
Organism: Streptomyces violaceusniger (Prokaryotes > Bacteria > Actinomycetota > Streptomyces)
Projected from a reference pathway through KEGG orthologs, so not all of it need apply to this organism.
Class: Metabolism > Metabolism of other amino acids

[Reactions]
- L-Selenocysteine => L-Alanine + Hydrogen selenide. L-Selenocysteine + Reduced acceptor <=> Hydrogen selenide + L-Alanine + Acceptor (R03599, EC 4.4.1.16). Catalysed by cysteine desulfurase / selenocysteine lyase: Strvi_3367, Strvi_7011.
- Selenate => Adenylyl selenate. ATP + Selenate <=> Diphosphate + Adenylyl selenate (R04929, EC 2.7.7.4). Catalysed by sulfate adenylyltransferase subunit 1: Strvi_2372; sulfate adenylyltransferase subunit 2: Strvi_2373.
- Se-Methyl-L-selenocysteine => Methaneselenol. Se-Methyl-L-selenocysteine + H2O <=> Pyruvate + Ammonia + Methaneselenol (R09366, EC 4.4.1.1). Catalysed by cystathionine gamma-lyase: Strvi_9189.
- L-Selenocysteine => L-Selenocystathionine. O-Phosphorylhomoserine + L-Selenocysteine <=> L-Selenocystathionine + Orthophosphate (R04944, EC 2.5.1.48). Catalysed by cystathionine gamma-synthase: Strvi_1258.
- Selenohomocysteine => L-Selenomethionine. Selenohomocysteine + 5-Methyltetrahydropteroyltri-L-glutamate <=> L-Selenomethionine + Tetrahydropteroyltri-L-glutamate (R09365, EC 2.1.1.13, 2.1.1.14). Catalysed by 5-methyltetrahydrofolate--homocysteine methyltransferase: Strvi_6663; 5-methyltetrahydropteroyltriglutamate--homocysteine methyltransferase: Strvi_6000.
- L-Selenomethionine => Methaneselenol. L-Selenomethionine + H2O <=> Methaneselenol + Ammonia + 2-Oxobutanoate (R04770, EC 4.4.1.1, 4.4.1.11). Catalysed by cystathionine gamma-lyase: Strvi_9189; methionine-gamma-lyase: Strvi_3509.
- L-Selenomethionine => Selenomethionyl-tRNA(Met). ATP + L-Selenomethionine + tRNA(Met) <=> AMP + Diphosphate + Selenomethionyl-tRNA(Met) (R04773, EC 6.1.1.10). Catalysed by methionyl-tRNA synthetase: Strvi_0336.
- L-Selenocysteine => L-Selenocystathionine. O-Succinyl-L-homoserine + L-Selenocysteine <=> L-Selenocystathionine + Succinate (R04946, EC 2.5.1.48). Catalysed by cystathionine gamma-synthase: Strvi_1258.
- Selenite => Hydrogen selenide. Hydrogen selenide + 3 NADP+ + 3 H2O <=> Selenite + 3 NADPH + 5 H+ (R03596, EC 1.8.1.9). Catalysed by thioredoxin reductase (NADPH): Strvi_3433, Strvi_7373, Strvi_9223.
- Methylselenic acid => Methaneselenol. 2 NADPH + 2 H+ + Methylselenic acid <=> 2 NADP+ + 2 H2O + Methaneselenol (R09372, EC 1.8.1.9). Catalysed by thioredoxin reductase (NADPH): Strvi_3433, Strvi_7373, Strvi_9223.
